# RNA biosynthesis > RNA polymerase II-dependent transcription > transcription initiation > TFIIa basal transcription factor heterodimer

Organism: Marchantia polymorpha
Source: MapMan bin assignment (PLAZA 5.0)

RNA biosynthesis > RNA polymerase II-dependent transcription > transcription initiation > TFIIa basal transcription factor heterodimer > large subunit (1):
- Mapoly0112s0032

RNA biosynthesis > RNA polymerase II-dependent transcription > transcription initiation > TFIIa basal transcription factor heterodimer > small subunit (2):
Mapoly0012s0108, Mapoly0067s0078

Identifier: 15.3.3.1
Parent bin: RNA biosynthesis > RNA polymerase II-dependent transcription > transcription initiation
Child terms with annotated genes: RNA biosynthesis > RNA polymerase II-dependent transcription > transcription initiation > TFIIa basal transcription factor heterodimer > large subunit (1); RNA biosynthesis > RNA polymerase II-dependent transcription > transcription initiation > TFIIa basal transcription factor heterodimer > small subunit (2)
